Gut microbiome atlas model msp_1304: Glycolysis / Gluconeogenesis
Organism: unclassified RF39 Mollicutes (metagenomic species pangenome msp_1304)
15 reactions.
The model file names no subsystems; reactions are grouped by the subsystem or pathway that their identifiers have in BiGG, VMH, KEGG or MetaCyc, so a group may be only a fragment of its pathway.

1. 2-Phospho-D-glycerate hydro-lyase (rxn00459), EC 4.2.1.11
   2-Phospho-D-glycerate <=> H2O + Phosphoenolpyruvate  (cytosol)

2. ATP:pyruvate O2-phosphotransferase (rxn00148), EC 2.7.1.40
   ADP + Phosphoenolpyruvate => ATP + Pyruvate  (cytosol)

3. (S)-Lactate:NAD+ oxidoreductase (rxn00499), EC 1.1.1.27
   NADH + Pyruvate + H+ => NAD + L-Lactate  (cytosol)

4. pyruvate:ferredoxin 2-oxidoreductase (CoA-acetylating) (rxn13974), EC 1.2.7.1
   CoA + Pyruvate + 2 Oxidizedferredoxin => CO2 + Acetyl-CoA + 2 H+ + 2 Reducedferredoxin  (cytosol)

5. acetyl-CoA:enzyme N6-(dihydrolipoyl)lysine S-acetyltransferase (rxn01871), EC 2.3.1.12
   Acetyl-CoA + Dihydrolipoamide <=> CoA + S-Acetyldihydrolipoamide  (cytosol)

6. Ethanol:NAD+ oxidoreductase (rxn00543), EC 1.1.1.1, 1.1.1.71
   NAD + Ethanol <=> NADH + H+ + Acetaldehyde  (cytosol)

7. alpha-D-Glucose 1-phosphate 1,6-phosphomutase (rxn00704), EC 5.4.2.2, 5.4.2.5
   Glucose-1-phosphate <=> D-glucose-6-phosphate  (cytosol)

8. alpha-D-Glucose 6-phosphate ketol-isomerase (rxn01977), EC 5.1.3.15, 5.3.1.9
   D-glucose-6-phosphate <=> beta-D-Glucose 6-phosphate  (cytosol)

9. beta-D-Glucose 6-phosphate ketol-isomerase (rxn02380), EC 5.3.1.9
   beta-D-Glucose 6-phosphate <=> D-fructose-6-phosphate  (cytosol)

10. D-Glyceraldehyde-3-phosphate ketol-isomerase (rxn00747), EC 5.3.1.1
   Glyceraldehyde3-phosphate <=> Glycerone-phosphate  (cytosol)

11. D-glyceraldehyde 3-phosphate:NADP+ oxidoreductase (rxn00779), EC 1.2.1.9
   H2O + NADP + Glyceraldehyde3-phosphate => NADPH + 2 H+ + 3-Phosphoglycerate  (cytosol)

12. 2-Phospho-D-glycerate 2,3-phosphomutase (rxn01106), EC 5.4.2.1, 5.4.2.4
   2-Phospho-D-glycerate <=> 3-Phosphoglycerate  (cytosol)

13. D-Glyceraldehyde-3-phosphate:NAD+ oxidoreductase(phosphorylating) (rxn00781), EC 1.2.1.12, 1.2.1.13, 1.2.1.59
   NAD + Phosphate + Glyceraldehyde3-phosphate <=> NADH + 1,3-Bisphospho-D-glycerate  (cytosol)

14. ATP:3-phospho-D-glycerate 1-phosphotransferase (rxn01100), EC 2.7.2.3
   ADP + 1,3-Bisphospho-D-glycerate => ATP + H+ + 3-Phosphoglycerate  (cytosol)

15. Protein-N(pai)-phosphohistidine:sugar N(pai)-phosphotransferase (rxn06231), EC 2.7.1.69
   D-Glucose + H+ + Protein N-pros-phosphohistidine => D-glucose-6-phosphate + Protein histidine  (cytosol)